MapMan bin: RNA biosynthesis > RNA polymerase II-dependent transcription > transcription elongation > PAF1C transcription initiation and elongation complex > component VIP5/RTF1
Species: Populus trichocarpa
Database: MapMan bin assignment (PLAZA 5.0)
Identifier: 15.3.5.1.3
Parent bin: RNA biosynthesis > RNA polymerase II-dependent transcription > transcription elongation > PAF1C transcription initiation and elongation complex

Genes assigned to this bin (2):
- LOC7485448 (protein RTF1 homolog)
- LOC7490816 (protein RTF1 homolog)
